N(7)-methylguanine-tRNA biosynthesis in Salinicoccus cyprini

Class: tRNA modification. Proteins placed by automatic annotation (unreviewed entries).

Member: tRNA (guanine(46)-N(7))-methyltransferase (EC 2.1.1.33). Genes: trmB (FO441_05605, A0A558AZP4)
  guanosine(46) in tRNA + S-adenosyl-L-methionine = N(7)-methylguanosine(46) in tRNA + S-adenosyl-L-homocysteine [RHEA:42708]
